Organism: Citrus clementina
Source: PlantRegMap
Method: promoter scan with the factor's binding motif, no further support

Genes with the motif in their promoter (591):
Ciclev10000120m.g, Ciclev10000333m.g, Ciclev10000407m.g, Ciclev10000542m.g, Ciclev10000552m.g, Ciclev10000579m.g, Ciclev10000691m.g, Ciclev10000753m.g, Ciclev10000812m.g, Ciclev10000816m.g, Ciclev10000849m.g, Ciclev10000909m.g, Ciclev10001017m.g, Ciclev10001062m.g, Ciclev10001104m.g, Ciclev10001143m.g, Ciclev10001215m.g, Ciclev10001269m.g, Ciclev10001291m.g, Ciclev10001652m.g, Ciclev10001689m.g, Ciclev10001766m.g, Ciclev10001824m.g, Ciclev10001908m.g, Ciclev10002005m.g,
Ciclev10002106m.g, Ciclev10002125m.g, Ciclev10002211m.g, Ciclev10002226m.g, Ciclev10002233m.g, Ciclev10002288m.g, Ciclev10002423m.g, Ciclev10002550m.g, Ciclev10002596m.g, Ciclev10002776m.g, Ciclev10002980m.g, Ciclev10002988m.g, Ciclev10003031m.g, Ciclev10003034m.g, Ciclev10003050m.g, Ciclev10003063m.g, Ciclev10003071m.g, Ciclev10003248m.g, Ciclev10003269m.g, Ciclev10003295m.g, Ciclev10003313m.g, Ciclev10003319m.g, Ciclev10003363m.g, Ciclev10003387m.g, Ciclev10003427m.g,
Ciclev10003430m.g, Ciclev10003504m.g, Ciclev10003515m.g, Ciclev10003527m.g, Ciclev10003570m.g, Ciclev10003609m.g, Ciclev10003612m.g, Ciclev10003615m.g, Ciclev10003651m.g, Ciclev10003733m.g, Ciclev10003744m.g, Ciclev10003752m.g, Ciclev10003773m.g, Ciclev10003775m.g, Ciclev10003789m.g, Ciclev10003799m.g, Ciclev10003820m.g, Ciclev10003879m.g, Ciclev10003919m.g, Ciclev10003945m.g, Ciclev10003983m.g, Ciclev10003990m.g, Ciclev10004095m.g, Ciclev10004114m.g, Ciclev10004136m.g,
Ciclev10004144m.g, Ciclev10004183m.g, Ciclev10004218m.g, Ciclev10004237m.g, Ciclev10004240m.g, Ciclev10004259m.g, Ciclev10004275m.g, Ciclev10004313m.g, Ciclev10004326m.g, Ciclev10004387m.g, Ciclev10004418m.g, Ciclev10004503m.g, Ciclev10004546m.g, Ciclev10004553m.g, Ciclev10004576m.g, Ciclev10004633m.g, Ciclev10004664m.g, Ciclev10004752m.g, Ciclev10004838m.g, Ciclev10004856m.g, Ciclev10004987m.g, Ciclev10005073m.g, Ciclev10005101m.g, Ciclev10005103m.g, Ciclev10005220m.g,
Ciclev10005315m.g, Ciclev10005452m.g, Ciclev10005491m.g, Ciclev10005544m.g, Ciclev10005574m.g, Ciclev10005603m.g, Ciclev10005661m.g, Ciclev10005738m.g, Ciclev10005754m.g, Ciclev10005761m.g, Ciclev10005771m.g, Ciclev10005779m.g, Ciclev10005833m.g, Ciclev10005866m.g, Ciclev10005907m.g, Ciclev10005925m.g, Ciclev10006241m.g, Ciclev10006257m.g, Ciclev10006275m.g, Ciclev10006426m.g, Ciclev10006430m.g, Ciclev10006455m.g, Ciclev10006484m.g, Ciclev10006579m.g, Ciclev10006602m.g,
Ciclev10006628m.g, Ciclev10006630m.g, Ciclev10006639m.g, Ciclev10006759m.g, Ciclev10006775m.g, Ciclev10006856m.g, Ciclev10006891m.g, Ciclev10006897m.g, Ciclev10006923m.g, Ciclev10006990m.g, Ciclev10007055m.g, Ciclev10007069m.g, Ciclev10007103m.g, Ciclev10007138m.g, Ciclev10007242m.g, Ciclev10007245m.g, Ciclev10007284m.g, Ciclev10007378m.g, Ciclev10007567m.g, Ciclev10007588m.g, Ciclev10007784m.g, Ciclev10007805m.g, Ciclev10007808m.g, Ciclev10007840m.g, Ciclev10007886m.g,
Ciclev10008107m.g, Ciclev10008131m.g, Ciclev10008240m.g, Ciclev10008349m.g, Ciclev10008489m.g, Ciclev10008560m.g, Ciclev10008642m.g, Ciclev10008653m.g, Ciclev10008885m.g, Ciclev10008891m.g, Ciclev10008943m.g, Ciclev10008969m.g, Ciclev10009158m.g, Ciclev10009159m.g, Ciclev10009163m.g, Ciclev10009601m.g, Ciclev10009622m.g, Ciclev10009913m.g, Ciclev10009975m.g, Ciclev10010030m.g, Ciclev10010060m.g, Ciclev10010071m.g, Ciclev10010083m.g, Ciclev10010127m.g, Ciclev10010207m.g,
Ciclev10010229m.g, Ciclev10010244m.g, Ciclev10010285m.g, Ciclev10010310m.g, Ciclev10010352m.g, Ciclev10010458m.g, Ciclev10010463m.g, Ciclev10010479m.g, Ciclev10010495m.g, Ciclev10010518m.g, Ciclev10010539m.g, Ciclev10010618m.g, Ciclev10010675m.g, Ciclev10010677m.g, Ciclev10010702m.g, Ciclev10010715m.g, Ciclev10010774m.g, Ciclev10010911m.g, Ciclev10010961m.g, Ciclev10010971m.g, Ciclev10011145m.g, Ciclev10011256m.g, Ciclev10011331m.g, Ciclev10011340m.g, Ciclev10011354m.g,
Ciclev10011561m.g, Ciclev10011658m.g, Ciclev10011684m.g, Ciclev10011688m.g, Ciclev10011726m.g, Ciclev10011754m.g, Ciclev10011822m.g, Ciclev10012019m.g, Ciclev10012050m.g, Ciclev10012059m.g, Ciclev10012136m.g, Ciclev10012184m.g, Ciclev10012199m.g, Ciclev10012293m.g, Ciclev10012317m.g, Ciclev10012342m.g, Ciclev10012390m.g, Ciclev10012547m.g, Ciclev10012588m.g, Ciclev10012652m.g, Ciclev10012655m.g, Ciclev10012659m.g, Ciclev10012698m.g, Ciclev10012710m.g, Ciclev10012779m.g,
Ciclev10012818m.g, Ciclev10013088m.g, Ciclev10013138m.g, Ciclev10013246m.g, Ciclev10013277m.g, Ciclev10013359m.g, Ciclev10013393m.g, Ciclev10013444m.g, Ciclev10013528m.g, Ciclev10013562m.g, Ciclev10013633m.g, Ciclev10013668m.g, Ciclev10013670m.g, Ciclev10013691m.g, Ciclev10013742m.g, Ciclev10013743m.g, Ciclev10013763m.g, Ciclev10013821m.g, Ciclev10013841m.g, Ciclev10013844m.g, Ciclev10013865m.g, Ciclev10013870m.g, Ciclev10013879m.g, Ciclev10013897m.g, Ciclev10013898m.g,
Ciclev10013955m.g, Ciclev10013976m.g, Ciclev10014023m.g, Ciclev10014095m.g, Ciclev10014152m.g, Ciclev10014215m.g, Ciclev10014231m.g, Ciclev10014320m.g, Ciclev10014435m.g, Ciclev10014506m.g, Ciclev10014534m.g, Ciclev10014607m.g, Ciclev10014816m.g, Ciclev10014890m.g, Ciclev10014977m.g, Ciclev10015230m.g, Ciclev10015413m.g, Ciclev10015514m.g, Ciclev10015602m.g, Ciclev10015612m.g, Ciclev10015649m.g, Ciclev10015702m.g, Ciclev10015749m.g, Ciclev10015810m.g, Ciclev10015840m.g,
Ciclev10015858m.g, Ciclev10015887m.g, Ciclev10015933m.g, Ciclev10016008m.g, Ciclev10016120m.g, Ciclev10016157m.g, Ciclev10016164m.g, Ciclev10016167m.g, Ciclev10016240m.g, Ciclev10016465m.g, Ciclev10016475m.g, Ciclev10016486m.g, Ciclev10016570m.g, Ciclev10016782m.g, Ciclev10016797m.g, Ciclev10016818m.g, Ciclev10016971m.g, Ciclev10017038m.g, Ciclev10017085m.g, Ciclev10017176m.g, Ciclev10017213m.g, Ciclev10017272m.g, Ciclev10017276m.g, Ciclev10017288m.g, Ciclev10017296m.g,
Ciclev10017355m.g, Ciclev10017394m.g, Ciclev10017420m.g, Ciclev10017425m.g, Ciclev10017450m.g, Ciclev10017486m.g, Ciclev10017495m.g, Ciclev10017511m.g, Ciclev10017518m.g, Ciclev10017520m.g, Ciclev10017530m.g, Ciclev10017542m.g, Ciclev10017554m.g, Ciclev10017653m.g, Ciclev10017682m.g, Ciclev10017684m.g, Ciclev10017866m.g, Ciclev10018047m.g, Ciclev10018076m.g, Ciclev10018147m.g, Ciclev10018188m.g, Ciclev10018256m.g, Ciclev10018269m.g, Ciclev10018272m.g, Ciclev10018287m.g,
Ciclev10018337m.g, Ciclev10018369m.g, Ciclev10018382m.g, Ciclev10018443m.g, Ciclev10018548m.g, Ciclev10018576m.g, Ciclev10018625m.g, Ciclev10018747m.g, Ciclev10018758m.g, Ciclev10018776m.g, Ciclev10018803m.g, Ciclev10018837m.g, Ciclev10018859m.g, Ciclev10018871m.g, Ciclev10019036m.g, Ciclev10019069m.g, Ciclev10019314m.g, Ciclev10019354m.g, Ciclev10019496m.g, Ciclev10019546m.g, Ciclev10019596m.g, Ciclev10019997m.g, Ciclev10020021m.g, Ciclev10020050m.g, Ciclev10020228m.g,
Ciclev10020259m.g, Ciclev10020441m.g, Ciclev10020545m.g, Ciclev10020652m.g, Ciclev10020807m.g, Ciclev10020825m.g, Ciclev10020829m.g, Ciclev10020886m.g, Ciclev10021025m.g, Ciclev10021059m.g, Ciclev10021118m.g, Ciclev10021280m.g, Ciclev10021331m.g, Ciclev10021339m.g, Ciclev10021439m.g, Ciclev10021514m.g, Ciclev10021529m.g, Ciclev10021550m.g, Ciclev10021650m.g, Ciclev10021697m.g, Ciclev10022033m.g, Ciclev10022123m.g, Ciclev10022173m.g, Ciclev10022184m.g, Ciclev10022244m.g,
Ciclev10022293m.g, Ciclev10022392m.g, Ciclev10022648m.g, Ciclev10022672m.g, Ciclev10022729m.g, Ciclev10022789m.g, Ciclev10022806m.g, Ciclev10022827m.g, Ciclev10022917m.g, Ciclev10023076m.g, Ciclev10023105m.g, Ciclev10023213m.g, Ciclev10023265m.g, Ciclev10023292m.g, Ciclev10023386m.g, Ciclev10023407m.g, Ciclev10023414m.g, Ciclev10023422m.g, Ciclev10023450m.g, Ciclev10023555m.g, Ciclev10023582m.g, Ciclev10023583m.g, Ciclev10023601m.g, Ciclev10023656m.g, Ciclev10023707m.g,
Ciclev10023721m.g, Ciclev10023744m.g, Ciclev10023757m.g, Ciclev10023784m.g, Ciclev10023831m.g, Ciclev10023841m.g, Ciclev10023890m.g, Ciclev10023978m.g, Ciclev10023992m.g, Ciclev10024016m.g, Ciclev10024018m.g, Ciclev10024046m.g, Ciclev10024095m.g, Ciclev10024096m.g, Ciclev10024152m.g, Ciclev10024264m.g, Ciclev10024329m.g, Ciclev10024375m.g, Ciclev10024427m.g, Ciclev10024438m.g, Ciclev10024497m.g, Ciclev10024502m.g, Ciclev10024556m.g, Ciclev10024698m.g, Ciclev10024729m.g,
Ciclev10024792m.g, Ciclev10024931m.g, Ciclev10025042m.g, Ciclev10025105m.g, Ciclev10025159m.g, Ciclev10025234m.g, Ciclev10025246m.g, Ciclev10025452m.g, Ciclev10025485m.g, Ciclev10025528m.g, Ciclev10025542m.g, Ciclev10025555m.g, Ciclev10025580m.g, Ciclev10025586m.g, Ciclev10025599m.g, Ciclev10025686m.g, Ciclev10025746m.g, Ciclev10025754m.g, Ciclev10025761m.g, Ciclev10025862m.g, Ciclev10025956m.g, Ciclev10026112m.g, Ciclev10026172m.g, Ciclev10026247m.g, Ciclev10026310m.g,
Ciclev10026444m.g, Ciclev10026501m.g, Ciclev10026608m.g, Ciclev10026868m.g, Ciclev10027040m.g, Ciclev10027120m.g, Ciclev10027166m.g, Ciclev10027239m.g, Ciclev10027244m.g, Ciclev10027259m.g, Ciclev10027275m.g, Ciclev10027391m.g, Ciclev10027541m.g, Ciclev10027588m.g, Ciclev10027681m.g, Ciclev10027720m.g, Ciclev10027752m.g, Ciclev10027754m.g, Ciclev10027755m.g, Ciclev10027825m.g, Ciclev10027837m.g, Ciclev10027840m.g, Ciclev10027848m.g, Ciclev10027872m.g, Ciclev10027940m.g,
Ciclev10028076m.g, Ciclev10028146m.g, Ciclev10028341m.g, Ciclev10028551m.g, Ciclev10028553m.g, Ciclev10028710m.g, Ciclev10028748m.g, Ciclev10028752m.g, Ciclev10028868m.g, Ciclev10028898m.g, Ciclev10028925m.g, Ciclev10029068m.g, Ciclev10029104m.g, Ciclev10029166m.g, Ciclev10029187m.g, Ciclev10029210m.g, Ciclev10029395m.g, Ciclev10029650m.g, Ciclev10029653m.g, Ciclev10029654m.g, Ciclev10029688m.g, Ciclev10029704m.g, Ciclev10029751m.g, Ciclev10029797m.g, Ciclev10029801m.g,
Ciclev10029871m.g, Ciclev10029913m.g, Ciclev10029994m.g, Ciclev10030005m.g, Ciclev10030039m.g, Ciclev10030088m.g, Ciclev10030110m.g, Ciclev10030159m.g, Ciclev10030162m.g, Ciclev10030214m.g, Ciclev10030252m.g, Ciclev10030311m.g, Ciclev10030319m.g, Ciclev10030366m.g, Ciclev10030392m.g, Ciclev10030408m.g, Ciclev10030423m.g, Ciclev10030541m.g, Ciclev10030747m.g, Ciclev10030911m.g, Ciclev10030943m.g, Ciclev10030967m.g, Ciclev10031101m.g, Ciclev10031141m.g, Ciclev10031268m.g,
Ciclev10031528m.g, Ciclev10031572m.g, Ciclev10031661m.g, Ciclev10031742m.g, Ciclev10031954m.g, Ciclev10031993m.g, Ciclev10032021m.g, Ciclev10032152m.g, Ciclev10032293m.g, Ciclev10032366m.g, Ciclev10032368m.g, Ciclev10032380m.g, Ciclev10032426m.g, Ciclev10032479m.g, Ciclev10032532m.g, Ciclev10032663m.g, Ciclev10032692m.g, Ciclev10032720m.g, Ciclev10032805m.g, Ciclev10032816m.g, Ciclev10032899m.g, Ciclev10032922m.g, Ciclev10032932m.g, Ciclev10032948m.g, Ciclev10032960m.g,
Ciclev10032995m.g, Ciclev10033058m.g, Ciclev10033104m.g, Ciclev10033174m.g, Ciclev10033183m.g, Ciclev10033224m.g, Ciclev10033269m.g, Ciclev10033291m.g, Ciclev10033346m.g, Ciclev10033347m.g, Ciclev10033354m.g, Ciclev10033428m.g, Ciclev10033436m.g, Ciclev10033448m.g, Ciclev10033459m.g, Ciclev10033471m.g, Ciclev10033473m.g, Ciclev10033486m.g, Ciclev10033526m.g, Ciclev10033536m.g, Ciclev10033541m.g, Ciclev10033643m.g, Ciclev10033651m.g, Ciclev10033673m.g, Ciclev10033717m.g,
Ciclev10033719m.g, Ciclev10033728m.g, Ciclev10033744m.g, Ciclev10033757m.g, Ciclev10033763m.g, Ciclev10033777m.g, Ciclev10033781m.g, Ciclev10033826m.g, Ciclev10033862m.g, Ciclev10033879m.g, Ciclev10033880m.g, Ciclev10033897m.g, Ciclev10033941m.g, Ciclev10033950m.g, Ciclev10033957m.g, Ciclev10033984m.g

Regulon: Ciclev10031606m.g targets
